Organism: Pseudomonas fulva 12-X. Proteins placed by automatic annotation (unreviewed entries).

Member: cysteine desulfurase (EC 2.8.1.7). Genes: iscS (Psefu_3303, F6AAZ6)
  (sulfur carrier)-H + L-cysteine = (sulfur carrier)-SH + L-alanine [RHEA:43892]

Pathway: iron-sulfur cluster biosynthesis (cofactor biosynthesis) in Pseudomonas fulva 12-X.
